PlantSEED subsystem: Phylloquinone biosynthesis

Organism: Arabidopsis lyrata. PlantSEED functional roles with their genes and reactions; genes were assigned by protein similarity to curated Arabidopsis enzymes.

Isochorismate synthase (EC 5.4.4.2)
  genes: 476608, 889318
  Chorismate <=> Isochorismate
2-succinyl-5-enolpyruvyl-6-hydroxy-3-cyclohexene-1-carboxylic-acid synthase (EC 2.2.1.9)
  genes: 894670
  2-Oxoglutarate + H+ + Isochorismate <=> CO2 + 2-Succinyl-5-enolpyruvyl-6-hydroxy-3-cyclohexene-1-carboxylate
2-succinyl-6-hydroxy-2,4-cyclohexadiene-1-carboxylate synthase (EC 4.2.99.20)
  genes: 894670
  2-Succinyl-5-enolpyruvyl-6-hydroxy-3-cyclohexene-1-carboxylate => Pyruvate + SHCHC
O-succinylbenzoate synthase (EC 4.2.1.113)
  genes: 894670
  SHCHC => H2O + Succinylbenzoate
O-succinylbenzoic acid--CoA ligase (EC 6.2.1.26)
  genes: 313692
  ATP + CoA + Succinylbenzoate <=> ADP + Phosphate + Succinylbenzoyl-CoA
Naphthoate synthase (EC 4.1.3.36)
  genes: 475277
  H+ + Succinylbenzoyl-CoA => H2O + 1,4-Dihydroxy-2-naphthoyl-CoA
1,4-dihydroxy-2-naphthoyl-CoA hydrolase (EC 3.1.2.28), plant type
  genes: 473967, 494958
  H2O + 1,4-Dihydroxy-2-naphthoyl-CoA => CoA + H+ + 1-4-Dihydroxy-2-naphthoate
1,4-dihydroxy-2-naphthoate polyprenyltransferase (EC 2.5.1.74)
  genes: 475272
  H+ + 1-4-Dihydroxy-2-naphthoate + Phytyl diphosphate => CO2 + PPi + 3-phytyl-1,4-naphtoquinol
2-heptaprenyl-1,4-naphthoquinone methyltransferase MenG of phylloquinone biosynthesis (EC 2.1.1.-)
  genes: 472598
  S-Adenosyl-L-methionine + 3-phytyl-1,4-naphtoquinol <=> S-Adenosyl-homocysteine + H+ + Phytonadiol
Geranylgeranyl pyrophosphate synthetase (EC 2.5.1.29)
  genes: 900865, 478873, 915906, 898426, 480765, 900253, 480767, 891852, 490952, 912293
  Isopentenyldiphosphate + Farnesyldiphosphate => PPi + Geranylgeranyl diphosphate
Geranylgeranyl diphosphate reductase (EC 1.3.1.83)
  genes: 476582
  NADPH + H+ + Tetrahydrogeranylgeranyl diphosphate => NADP + Phytyl diphosphate
  NADPH + H+ + Dihydrogeranylgeranyl diphosphate => NADP + Tetrahydrogeranylgeranyl diphosphate
  NADPH + H+ + Geranylgeranyl diphosphate => NADP + Dihydrogeranylgeranyl diphosphate
  NADPH + H+ + GG-chl a <=> NADP + dihydroGG-chl a
  NADPH + 2 H+ + tetrahydroGG-chl a <=> NADP + Chlorophyll a
  NADPH + H+ + dihydroGG-chl a <=> NADP + tetrahydroGG-chl a

Class: Cofactors

MetaCyc pathways covered: phylloquinol biosynthesis; phytyl diphosphate biosynthesis